CDP-diacylglycerol biosynthesis in Bacillus fungorum

Class: Phospholipid metabolism. Proteins placed by automatic annotation (unreviewed entries).

Sub-pathway: CDP-diacylglycerol from sn-glycerol 3-phosphate
Step 3 of 3: phosphatidate cytidylyltransferase (EC 2.7.7.41). Genes: CO726_03365 (A0A2G6QI30)
  a 1,2-diacyl-sn-glycero-3-phosphate + CTP + H(+) = a CDP-1,2-diacyl-sn-glycerol + diphosphate [RHEA:16229]
